Pathway: Ribosome - Saccharomonospora viridis
KEGG pathway svi03010
Organism: Saccharomonospora viridis (Prokaryotes > Bacteria > Actinomycetota > Saccharomonospora)
Genes are placed on KEGG's reference pathway by orthology. The organism may not use every step.
Class: Genetic Information Processing > Translation

## Genes
Svir_25930: SSU ribosomal protein S1P [K02945]
Svir_09890: SSU ribosomal protein S2P [K02967]
Svir_04040: SSU ribosomal protein S3P [K02982]
Svir_04260: SSU ribosomal protein S4P [K02986]
Svir_04150: SSU ribosomal protein S5P [K02988]
Svir_39390: SSU ribosomal protein S6P [K02990]
Svir_03940: SSU ribosomal protein S7P [K02992]
Svir_04120: SSU ribosomal protein S8P [K02994]
Svir_04450: SSU ribosomal protein S9P [K02996]
Svir_03970: SSU ribosomal protein S10P [K02946]
Svir_04250: SSU ribosomal protein S11P [K02948]
Svir_03930: SSU ribosomal protein S12P [K02950]
Svir_04230: SSU ribosomal protein S13P [K02952]
Svir_04110: SSU ribosomal protein S14P [K02954]
Svir_14680: SSU ribosomal protein S15P [K02956]
Svir_09750: SSU ribosomal protein S16P [K02959]
Svir_04070: SSU ribosomal protein S17P [K02961]
Svir_39410: SSU ribosomal protein S18P [K02963]
Svir_04020: SSU ribosomal protein S19P [K02965]
Svir_12640: SSU ribosomal protein S20P [K02968]
Svir_03650: LSU ribosomal protein L1P [K02863]
Svir_04010: LSU ribosomal protein L2P [K02886]
Svir_03980: LSU ribosomal protein L3P [K02906]
Svir_03990: LSU ribosomal protein L4P [K02926]
Svir_04100: LSU ribosomal protein L5P [K02931]
Svir_04130: LSU ribosomal protein L6P [K02933]
Svir_03680: LSU ribosomal protein L12P [K02935]
Svir_39420: LSU ribosomal protein L9P [K02939]
Svir_03670: LSU ribosomal protein L10P [K02864]
Svir_03640: LSU ribosomal protein L11P [K02867]
Svir_04440: LSU ribosomal protein L13P [K02871]
Svir_04080: LSU ribosomal protein L14P [K02874]
Svir_04170: LSU ribosomal protein L15P [K02876]
Svir_04050: LSU ribosomal protein L16P [K02878]
Svir_04280: LSU ribosomal protein L17P [K02879]
Svir_04140: LSU ribosomal protein L18P [K02881]
Svir_09790: LSU ribosomal protein L19P [K02884]
Svir_25670: LSU ribosomal protein L20P [K02887]
Svir_12500: LSU ribosomal protein L21P [K02888]
Svir_04030: LSU ribosomal protein L22P [K02890]
Svir_04000: LSU ribosomal protein L23P [K02892]
Svir_04090: LSU ribosomal protein L24P [K02895]
Svir_32380: LSU ribosomal protein L25P [K02897]
Svir_12510: LSU ribosomal protein L27P [K02899]
Svir_09220: LSU ribosomal protein L28P [K02902]
Svir_04060: LSU ribosomal protein L29P [K02904]
Svir_04160: LSU ribosomal protein L30P [K02907]
Svir_29920: LSU ribosomal protein L31P [K02909]
Svir_09480: LSU ribosomal protein L32P [K02911]
Svir_03530: LSU ribosomal protein L33P [K02913]
Svir_39800: LSU ribosomal protein L34P [K02914]
Svir_25680: LSU ribosomal protein L35P [K02916]
Svir_04220: LSU ribosomal protein L36P [K02919]
Svir_05560: 16S ribosomal RNA [K01977]
Svir_25530: 16S ribosomal RNA [K01977]
Svir_07440: 16S ribosomal RNA [K01977]
Svir_05570: 23S ribosomal RNA [K01980]
Svir_25520: 23S ribosomal RNA [K01980]
Svir_07450: 23S ribosomal RNA [K01980]
Svir_05580: 5S ribosomal RNA [K01985]
Svir_25510: 5S ribosomal RNA [K01985]
Svir_07460: 5S ribosomal RNA [K01985]
